RNA biosynthesis > transcriptional regulation > transcription factor (LIM)
Triticum turgidum, MapMan bin assignment (PLAZA 5.0)

Identifier: 15.5.39
Parent bin: RNA biosynthesis > transcriptional regulation

Genes assigned to this bin (12):
TRITD7Bv1G041150, TRITD6Bv1G138520, TRITD6Av1G152330, TRITD5Bv1G052770, TRITD2Bv1G183480, TRITD1Bv1G112480, TRITD7Av1G064510, TRITD1Av1G111890, TRITD2Av1G221230, TRITD5Av1G061220, TRITD4Av1G041090, TRITD4Bv1G129890
